Organism: Sphingomonas melonis. Proteins placed by automatic annotation (unreviewed entries).

Sub-pathway: protoheme from protoporphyrin-IX
Step 1 of 1: protoporphyrin ferrochelatase (EC 4.98.1.1); coproporphyrin ferrochelatase (EC 4.99.1.9). Genes: hemH (HD841_000330, A0A7Y9FLY1)
  heme b + 2 H(+) = protoporphyrin IX + Fe(2+) [RHEA:22584]
  Fe-coproporphyrin III + 2 H(+) = coproporphyrin III + Fe(2+) [RHEA:49572]

Pathway: protoheme biosynthesis (porphyrin-containing compound metabolism) in Sphingomonas melonis.
